MapMan bin: Vesicle trafficking > post-Golgi trafficking > vesicle tethering > RAB-GTPase membrane association > RAB-GTPase geranylgeranyltransferase (RGT) complex
Species: Trochodendron aralioides
Database: MapMan bin assignment (PLAZA 5.0)
Identifier: 22.3.4.4.1
Parent bin: Vesicle trafficking > post-Golgi trafficking > vesicle tethering > RAB-GTPase membrane association
Child terms with annotated genes: Vesicle trafficking > post-Golgi trafficking > vesicle tethering > RAB-GTPase membrane association > RAB-GTPase geranylgeranyltransferase (RGT) complex > subunit alpha (2); Vesicle trafficking > post-Golgi trafficking > vesicle tethering > RAB-GTPase membrane association > RAB-GTPase geranylgeranyltransferase (RGT) complex > subunit beta (2); Vesicle trafficking > post-Golgi trafficking > vesicle tethering > RAB-GTPase membrane association > RAB-GTPase geranylgeranyltransferase (RGT) complex > accessory subunit (1)

Vesicle trafficking > post-Golgi trafficking > vesicle tethering > RAB-GTPase membrane association > RAB-GTPase geranylgeranyltransferase (RGT) complex > subunit alpha (2):
- TAR381G0824
- TAR625G0645

Vesicle trafficking > post-Golgi trafficking > vesicle tethering > RAB-GTPase membrane association > RAB-GTPase geranylgeranyltransferase (RGT) complex > subunit beta (2):
TAR624G0440 TAR626G0538

Vesicle trafficking > post-Golgi trafficking > vesicle tethering > RAB-GTPase membrane association > RAB-GTPase geranylgeranyltransferase (RGT) complex > accessory subunit (1):
- TAR629G2658
